RNA biosynthesis > RNA polymerase II-dependent transcription > transcription co-activation > MEDIATOR complex > head module > component MED6
Cucumis sativus L., MapMan bin assignment (PLAZA 5.0)

Identifier: 15.3.4.4.1.1
Parent bin: RNA biosynthesis > RNA polymerase II-dependent transcription > transcription co-activation > MEDIATOR complex > head module

Genes assigned to this bin (1):
- CsaV3_3G023410
